# beta-Alanine metabolism - Microbacterium sp. No. 7
KEGG pathway mio00410
Organism: Microbacterium sp. No. 7 (Prokaryotes > Bacteria > Actinomycetota > Microbacterium)
Projected from a reference pathway through KEGG orthologs, so not all of it need apply to this organism.
Class: Metabolism > Metabolism of other amino acids

[Reactions]
  Propanoyl-CoA <=> Propenoyl-CoA. Propanoyl-CoA + Oxygen <=> Propenoyl-CoA + Hydrogen peroxide (R12356, EC 1.3.3.6). Catalysed by acyl-CoA oxidase: AOA12_21195.
  Propenoyl-CoA <=> 3-Hydroxypropionyl-CoA. 3-Hydroxypropionyl-CoA <=> Propenoyl-CoA + H2O (R03045, EC 4.2.1.17). Catalysed by enoyl-CoA hydratase: AOA12_02830, AOA12_17990, AOA12_19065; 3-hydroxyacyl-CoA dehydrogenase / enoyl-CoA hydratase / 3-hydroxybutyryl-CoA epimerase: AOA12_18075, AOA12_19025.
  3-Oxopropanoate => Acetyl-CoA. 3-Oxopropanoate + CoA + NAD+ <=> Acetyl-CoA + CO2 + NADH + H+ (R00705, EC 1.2.1.18, 1.2.1.27). Catalysed by malonate-semialdehyde dehydrogenase (acetylating) / methylmalonate-semialdehyde dehydrogenase: AOA12_17280, AOA12_18010, AOA12_19070.
  3-Oxopropanoate => Acetyl-CoA. 3-Oxopropanoate + CoA + NADP+ <=> Acetyl-CoA + CO2 + NADPH + H+ (R00706, EC 1.2.1.18). Catalysed by malonate-semialdehyde dehydrogenase (acetylating) / methylmalonate-semialdehyde dehydrogenase: AOA12_17280, AOA12_18010, AOA12_19070.
  beta-Alanine <=> 3-Oxopropanoate. beta-Alanine + 2-Oxoglutarate <=> 3-Oxopropanoate + L-Glutamate (R00908, EC 2.6.1.55). Catalysed by taurine---2-oxoglutarate transaminase: AOA12_17285, AOA12_19320.
  beta-Alanine => Pantothenate. ATP + (R)-Pantoate + beta-Alanine <=> AMP + Diphosphate + Pantothenate (R02473, EC 6.3.2.1). Catalysed by pantoate--beta-alanine ligase: AOA12_16015.
  L-Aspartate => beta-Alanine. L-Aspartate <=> beta-Alanine + CO2 (R00489, EC 4.1.1.11). Catalysed by aspartate 1-decarboxylase: AOA12_16020.
  5,6-Dihydrouracil <=> 3-Ureidopropionate. 5,6-Dihydrouracil + H2O <=> 3-Ureidopropionate (R02269, EC 3.5.2.2). Catalysed by dihydropyrimidinase: AOA12_17315.
  3-Ureidopropionate <=> beta-Alanine. 3-Ureidopropionate + H2O <=> beta-Alanine + CO2 + Ammonia (R00905, EC 3.5.1.6). Catalysed by beta-ureidopropionase: AOA12_17320.
  3-Aminopropanal => beta-Alanine. 3-Aminopropanal + NAD+ + H2O <=> beta-Alanine + NADH + H+ (R00904, EC 1.2.1.3). Catalysed by aldehyde dehydrogenase (NAD+): AOA12_02350, AOA12_02640, AOA12_02665, AOA12_02755, AOA12_04605, AOA12_04695, AOA12_05030, AOA12_06565, AOA12_14900, AOA12_17685, AOA12_18125, AOA12_19235, AOA12_19430, AOA12_20670.
  4-Aminobutyraldehyde => 4-Aminobutanoate. 4-Aminobutyraldehyde + NAD+ + H2O <=> 4-Aminobutanoate + NADH + H+ (R02549, EC 1.2.1.3). Catalysed by aldehyde dehydrogenase (NAD+): AOA12_02350, AOA12_02640, AOA12_02665, AOA12_02755, AOA12_04605, AOA12_04695, AOA12_05030, AOA12_06565, AOA12_14900, AOA12_17685, AOA12_18125, AOA12_19235, AOA12_19430, AOA12_20670.
  1,3-Diaminopropane => 3-Aminopropanal. 1,3-Diaminopropane + Oxygen + H2O <=> 3-Aminopropanal + Ammonia + Hydrogen peroxide (R03139, EC 1.4.3.21). Catalysed by primary-amine oxidase: AOA12_05855.
